Organism: Aspergillus fischeri NRRL 181. Proteins placed by automatic annotation (unreviewed entries).

Other members. Genes: NFIA_019670 (A1D4B9)

Pathway: N(7)-methylguanine-tRNA biosynthesis (trna modification) in Aspergillus fischeri NRRL 181.
